Organism: Zostera marina
Source: MapMan bin assignment (PLAZA 5.0)

Genes assigned to this bin (1):
- Zosma01g39290

MapMan bin: Amino acid metabolism > biosynthesis > aspartate family > asparagine > asparagine aminotransaminase
Identifier: 4.1.2.1.3
Parent bin: Amino acid metabolism > biosynthesis > aspartate family > asparagine
